# Other glycan degradation - Alternaria dauci
KEGG pathway adac00511
Organism: Alternaria dauci (Eukaryotes > Fungi > Ascomycetes > Dothideomycetes)
Genes are placed on KEGG's reference pathway by orthology. The organism may not use every step.
Class: Metabolism > Glycan biosynthesis and metabolism

Genes:
- ACET3X_001868 (96082190): beta-galactosidase [K01190; EC 3.2.1.23]
- ACET3X_008404 (96088726): beta-galactosidase [K01190; EC 3.2.1.23]
- ACET3X_007069 (96087391): alpha-mannosidase [K01191; EC 3.2.1.24]
- ACET3X_001441 (96081763): beta-mannosidase [K01192; EC 3.2.1.25]
- ACET3X_001563 (96081885): beta-mannosidase [K01192; EC 3.2.1.25]
- ACET3X_000459 (96080781): hexosaminidase [K12373; EC 3.2.1.52]
- ACET3X_002902 (96083224): hexosaminidase [K12373; EC 3.2.1.52]
- ACET3X_003618 (96083940): hexosaminidase [K12373; EC 3.2.1.52]
- ACET3X_001458 (96081780): alpha-L-fucosidase 2 [K15923; EC 3.2.1.51]
